Organism: Gallus gallus

Inferred computationally, by protein orthology, from the curated human pathway; names of forms and residue numbers follow that pathway's proteins.

Steps (the source gives no order):

Step 1: MAPKs phosphorylate ETS1 and ETS2
Equation: ETS2 + ATP → phospho-ETS2 + ADP
Location: nucleoplasm
Catalyst: p-Y185,Y187 MAPK1 dimer, protein serine/threonine kinase activity (EC 2.7.11.-)
Where:
  phospho-ETS2: with O-phospho-L-threonine at 72
  p-Y185,Y187 MAPK1 dimer = complex of 2 phospho-MAPK3
  phospho-MAPK3: with O-phospho-L-threonine at 185, O4'-phospho-L-tyrosine at 187
Evidence (PubMed): 11782450, 20534573, 10358095, 8552081, 15572696
Follows, from another pathway: p-T,Y MAPKs dimerize

Step 2: Association of INK4 family proteins with CDK4/6
Equation: CDK6 + INK4 → CDK4,CDK6:INK4
Location: cytosol
Where:
  INK4 = any of CDKN2B, CDKN2C
  CDK4,CDK6:INK4 = complex of CDK6, INK4
Evidence (PubMed): 8741839, 8001816, 7859739, 8078588, 8259215

Participating genes (5): CDK6, CDKN2B, CDKN2C, ETS2, MAPK3

Name of the pathway: Oncogene Induced Senescence
Reactome R-GGA-2559585

Parent pathway: Cellular Senescence

Evidence (PubMed): 11782450, 20534573, 18365017, 10722742, 27812880, 9529249, 20583212, 9824166, 7588608, 26105537, 22336108, 11234019, 11883935, 9704925, 10733595, 8552081, 12839923, 8259215, 8521522, 8319905, 15572696, 14729966